CDP-diacylglycerol biosynthesis in Mesorhizobium kowhaii

Class: Phospholipid metabolism. Proteins placed by automatic annotation (unreviewed entries).

Sub-pathway: CDP-diacylglycerol from sn-glycerol 3-phosphate
Step 3 of 3: phosphatidate cytidylyltransferase (EC 2.7.7.41). Genes: B5V02_23705 (A0A2W7BZY2)
  a 1,2-diacyl-sn-glycero-3-phosphate + CTP + H(+) = a CDP-1,2-diacyl-sn-glycerol + diphosphate [RHEA:16229]
